Organism: Kocuria soli. Proteins placed by automatic annotation (unreviewed entries).

Other members. Genes: lspA (EDL96_04160, A0A3N3ZT86), EDL96_02020 (A0A3N3ZZR7)

Pathway: lipoprotein biosynthesis (signal peptide cleavage) (protein modification) in Kocuria soli.
